Organism: Dictyostelium discoideum

Inferred computationally, by protein orthology, from the curated human pathway; names of forms and residue numbers follow that pathway's proteins.

Steps in order:

(1) RHOBTB3 binds ATP
Equation: RHOBTB3 (DDB_G0279425) [trans-Golgi network membrane] + ATP [cytosol] => RHOBTB3:ATP [trans-Golgi network membrane]
Where:
  RHOBTB3:ATP = complex of RHOBTB3 (DDB_G0279425), ATP
Evidence (PubMed): 19490898
Next: step 2, step 3

(2) RHOBTB3 hydrolyzes ATP
Equation: H2O [cytosol] + RHOBTB3:ATP [trans-Golgi network membrane] => RHOBTB3:ADP [trans-Golgi network membrane] + Pi [cytosol]
Catalysed by: RHOBTB3:ATP [trans-Golgi network membrane], ATP hydrolysis activity (active unit: RHOBTB3 (DDB_G0279425)) (EC 3.6.1.3)
Where:
  RHOBTB3:ADP = complex of RHOBTB3 (DDB_G0279425), ADP
Evidence (PubMed): 19490898

(3) RHOBTB3 binds interacting proteins at trans-Golgi network
Equation: RHOBTB3 interacting proteins [cytosol] + RHOBTB3:ATP [trans-Golgi network membrane] => RHOBTB3:ATP:RHOBTB3 interacting proteins [trans-Golgi network membrane]
Where:
  RHOBTB3 interacting proteins = any of culC, Homologues of RAB9A, Homologues of RAB9B, Homologues of CCNE1
  Homologues of RAB9A = any of RAB9A (rab7A), RAB9A (rabK2), RAB9A (DDB_G0294571), RAB9A (rabK3), RAB9A (rabN2), RAB9A (rabK1), RAB9A (rabN1), RAB9A (rabL), RAB9A (rabM), RAB9A (rab7B), RAB9A (DDB_G0276227)
  Homologues of RAB9B = any of RAB9B (rab7A), RAB9B (rabK2), RAB9B (DDB_G0294571), RAB9B (rabK3), RAB9B (rabN2), RAB9B (rabK1), RAB9B (rabN1), RAB9B (rabL), RAB9B (rabM), RAB9B (rab7B), RAB9B (DDB_G0276227)
  Homologues of CCNE1 = any of cycA(1-410), cycD(1-410)
  RHOBTB3:ATP:RHOBTB3 interacting proteins = complex of RHOBTB3 interacting proteins, RHOBTB3:ATP
Evidence (PubMed): 22709582, 24145166, 26215701, 19019082, 19490898, 22245496

Participating genes (15): DDB_G0276227, DDB_G0279425, DDB_G0294571, culC, cycA, cycD, rab7A, rab7B, rabK1, rabK2, rabK3, rabL, rabM, rabN1, rabN2

Pathway: RHOBTB3 ATPase cycle
Reactome R-DDI-9706019

Parent pathway: Signaling by Rho GTPases, Miro GTPases and RHOBTB3

Evidence (PubMed): 18298893, 17035353, 27314390, 19490898